S-adenosylmethioninamine biosynthesis in Segniliparus rotundus DSM 44985

Class: Amine and polyamine biosynthesis. Proteins placed by automatic annotation (unreviewed entries).

Sub-pathway: S-adenosylmethioninamine from S-adenosyl-L-methionine
Step 1 of 1: adenosylmethionine decarboxylase (EC 4.1.1.50). Genes: speH (Srot_2175, D6Z9V7)
  S-adenosyl-L-methionine + H(+) = S-adenosyl 3-(methylsulfanyl)propylamine + CO2 [RHEA:15981]
